One subsystem of Chlorella Ohadii GEM (fayazsoleymani/c_ohadii_GEM), a genome-scale metabolic model of Chlorella ohadii: 3 reactions and 8 genes.

1. tRNA-specific 2-thiouridylase, EC 2.8.1.13
   TusE-S-sulfanylcysteine + Donor-H2 + ATP + tRNA-uridine34 → TusE-L-cysteine + tRNA-2-thiouridine34 + H+ + diphosphate + Acceptor + AMP  (endoplasmicReticulum)
   Genes: KAI7837147.1 or KAI7843379.1

2. trans-2-hexenal reductase;trans-hexenal reductase;trans-2-hexenal reducatase, EC 1.1.1.2
   NADPH + (E)-2-hexenal + H+ → NADP+ + (E)-2-hexenol  (cytoplasm)
   Genes: KAI7837710.1 or KAI7840656.1 or KAI7844205.1 or KAI7845264.1

3. 4-hydroxyphenylpyruvate dioxygenase, EC 1.13.11.27
   oxygen + 3-(4-hydroxyphenyl)pyruvate → CO2 + homogentisate  (cytoplasm)
   Genes: KAI7838946.1 or KAI7838945.1

Subsystem: assimilatory sulfate reduction II